GMP biosynthesis in Corallococcus sicarius

Class: Purine metabolism. Proteins placed by automatic annotation (unreviewed entries).

Sub-pathway: GMP from XMP (L-Gln route)
Step 1 of 1: GMP synthase (glutamine-hydrolyzing) (EC 6.3.5.2). Genes: guaA (D7X12_30575, A0A3A8MYR9)
  XMP + L-glutamine + ATP + H2O = GMP + L-glutamate + AMP + diphosphate + 2 H(+) [RHEA:11680]
